Cellular respiration > oxidative phosphorylation > NADH dehydrogenase complex > non-core modules > beta subcomplex > component NDUFB11
Trifolium pratense, MapMan bin assignment (PLAZA 5.0)

Identifier: 2.4.1.4.2.9
Parent bin: Cellular respiration > oxidative phosphorylation > NADH dehydrogenase complex > non-core modules > beta subcomplex

Genes assigned to this bin (1):
- TPR.G25632
